# Starch and sucrose metabolism - Aedes albopictus (Asian tiger mosquito)
KEGG pathway aalb00500
Organism: Aedes albopictus (Asian tiger mosquito) (Eukaryotes > Animals > Insects > Diptera)
The steps and any description are KEGG's general ones. This genome's genes are matched to them by orthology.
Class: Metabolism > Carbohydrate metabolism

Glycogen biosynthesis, glucose-1P => glycogen/starch (module M00854, complete in this genome):
1. D-Glucose 1-phosphate => UDP-glucose. UTP + D-Glucose 1-phosphate <=> Diphosphate + UDP-glucose (R00289, EC 2.7.7.9). Catalysed by UTP--glucose-1-phosphate uridylyltransferase: UGP (109406142).
2. UDP-glucose => Amylose. UDP-glucose + Amylose <=> UDP + Amylose (R00292, EC 2.4.1.11). Catalysed by glycogen synthase: GlyS (109433307), 109622091; glycogenin: Gyg (109409788).
3. From the substrate of step 1: D-Glucose 1-phosphate => ADP-glucose. Reaction R00948. No gene is listed for this step.
4. ADP-glucose => Amylose. Reaction R02421. No gene is listed for this step.
5. Amylose <=> Starch (R02110, EC 2.4.1.18). Catalysed by 1,4-alpha-glucan branching enzyme: AGBE (109401260), 109413586.

Glycogen degradation, glycogen => glucose-6P (module M00855, complete in this genome):
1. Starch => D-Glucose 1-phosphate. Starch + Orthophosphate <=> Amylose + D-Glucose 1-phosphate (R02111, EC 2.4.1.1). Catalysed by glycogen phosphorylase: 109429543; glycogen debranching enzyme: 109427995, 115268733.
2. D-Glucose 1-phosphate <=> D-Glucose 6-phosphate (R08639, EC 5.4.2.2). Catalysed by phosphoglucomutase: 109407943, 109413837.

Further reactions:
- D-Glucose => D-Glucose 6-phosphate. ATP + D-Glucose <=> ADP + D-Glucose 6-phosphate (R00299, EC 2.7.1.1). Catalysed by hexokinase: Hex-A (109405279), 109418619.
- D-Glucose 6-phosphate => D-Glucose. D-Glucose 6-phosphate + H2O <=> D-Glucose + Orthophosphate (R00303, EC 3.1.3.9). Catalysed by glucose-6-phosphatase: 109425088.
- alpha,alpha-Trehalose => D-Glucose. alpha,alpha-Trehalose + H2O <=> 2 D-Glucose (R00010, EC 3.2.1.28). Catalysed by alpha,alpha-trehalase: 109422358, 109424456.
- D-Glucose 6-phosphate <=> D-Fructose 6-phosphate (R00771, EC 5.3.1.9). Catalysed by glucose-6-phosphate isomerase: Pgi (109401160).
- UDP-glucose + D-Glucose 6-phosphate => alpha,alpha'-Trehalose 6-phosphate. UDP-glucose + alpha-D-Glucose 6-phosphate <=> UDP + alpha,alpha'-Trehalose 6-phosphate (R02737, EC 2.4.1.15). Catalysed by trehalose 6-phosphate synthase/phosphatase: Tps1 (109402496).
- alpha,alpha'-Trehalose 6-phosphate => alpha,alpha-Trehalose. alpha,alpha'-Trehalose 6-phosphate + H2O <=> alpha,alpha-Trehalose + Orthophosphate (R02778, EC 3.1.3.12). Catalysed by trehalose 6-phosphate phosphatase: 109409179; trehalose 6-phosphate synthase/phosphatase: Tps1.
- Starch <=> Dextrin + Maltose (R02112, EC 3.2.1.1). Catalysed by alpha-amylase: 109397254, 109397255, 109397257, 109412270, 109423228, 109423229, 109423230, 109425750, 109426588, 115253465, 115260060, 115262214, 115262216, 115263682, 115270972.
- Maltose => D-Glucose. Maltose + H2O <=> 2 D-Glucose (R00028, EC 3.2.1.20). Catalysed by alpha-glucosidase: 109398596, 109399585, 109400930, 109410901, 109410996, 109418328, 109418348, 109422823, 109426035, 109426037, 115254235; lysosomal alpha-glucosidase: 109418271, 109428050.
- Maltodextrin => Maltose. Maltodextrin + H2O <=> Maltose (R11262, EC 3.2.1.1). Catalysed by alpha-amylase: 109397254, 109397255, 109397257, 109412270, 109423228, 109423229, 109423230, 109425750, 109426588, 115253465, 115260060, 115262214, 115262216, 115263682, 115270972.
- Sucrose => D-Glucose + D-Fructose. Sucrose + H2O <=> D-Fructose + D-Glucose (R00801, EC 3.2.1.20). Catalysed by alpha-glucosidase: 109398596, 109399585, 109400930, 109410901, 109410996, 109418328, 109418348, 109422823, 109426035, 109426037, 115254235; lysosomal alpha-glucosidase: 109418271, 109428050.
- D-Fructose => D-Fructose 6-phosphate. ATP + D-Fructose <=> ADP + D-Fructose 6-phosphate (R00760, EC 2.7.1.1). Catalysed by hexokinase: Hex-A, 109418619.

Other genes on the map:
- Pgm2a (109432867): phosphoglucomutase-2 [K15779; EC 5.4.2.2, 5.4.2.7]

Compounds on the reference map, across all species:
UDP-glucose; D-Glucose; D-Fructose 6-phosphate; Sucrose; D-Glucose 6-phosphate; D-Fructose; D-Glucose 1-phosphate; Cellobiose; Maltose; Isomaltose; Starch; Dextran; GDP-glucose; ADP-glucose; CDP-glucose; beta-D-Glucose 1-phosphate; alpha,alpha'-Trehalose 6-phosphate; Amylose; Dextrin; Cellulose; beta-D-Glucoside; 1,3-beta-D-Glucan; Cyclomaltodextrin; alpha,alpha-Trehalose; alpha-D-Glucose 1,6-bisphosphate; Levanbiose; Cellodextrin; Maltodextrin; Sucrose 6'-phosphate; Maltose 6'-phosphate; (2,1-beta-D-Fructosyl)n; 6-Phospho-beta-D-glucosyl-(1,4)-D-glucose; 3-Ketosucrose; Levan; 1-alpha-D-[(1->4)-alpha-D-Glucosyl](n-1)-alpha-D-glucopyranoside; Sucrose 6-phosphate; alpha-Maltose 1-phosphate

Modules complete in this genome:
- Glycogen degradation, glycogen => glucose-6P (M00855)
- Glycogen biosynthesis, glucose-1P => glycogen/starch (M00854)

Related pathways:
- Glycolysis / Gluconeogenesis; Amino sugar and nucleotide sugar metabolism
